Lipids in Brenneria goodwinii OBR1
Subsystem of EMBL GEMs Brenneria goodwinii OBR1, a genome-scale metabolic model of Brenneria goodwinii OBR1. It holds 4 reactions and 2 genes.
The model file names no subsystems; reactions are grouped by the subsystem or pathway that their identifiers have in BiGG, VMH, KEGG or MetaCyc, so a group may be only a fragment of its pathway.

1. Acetyl CoA C acyltransferase  decanoyl CoA, EC 2.3.1.16
   Acetyl-CoA + Decanoyl CoA ⇌ 3-Oxododecanoyl-CoA + Coenzyme A  (cytosol)
   Genes: ACN28R_RS10425

2. Acetyl CoA C acyltransferase  dodecanoyl CoA
   Acetyl-CoA + Dodecanoyl CoA n C120CoA ⇌ 3-Oxotetradecanoyl-CoA + Coenzyme A  (cytosol)
   Genes: ACN28R_RS10425

3. Acyl CoA dehydrogenase  decanoyl CoA, EC 1.1.1, 1.3.99.3
   Nicotinamide adenine dinucleotide + Decanoyl CoA ⇌ Trans-Dec-2-enoyl-CoA + H+ + Nicotinamide adenine dinucleotide - reduced  (cytosol)
   Genes: WP_048638280.1

4. Acyl CoA dehydrogenase  dodecanoyl CoA
   Nicotinamide adenine dinucleotide + Dodecanoyl CoA n C120CoA ⇌ H+ + Nicotinamide adenine dinucleotide - reduced + Trans Dodec 2 enoyl CoA  (cytosol)
   Genes: WP_048638280.1

Genes: ACN28R_RS10425, WP_048638280.1